Urea degradation in Vagococcus teuberi

Class: Nitrogen metabolism. Proteins placed by automatic annotation (unreviewed entries).

Sub-pathway: CO(2) and NH(3) from urea (urease route)
Step 1 of 1: urease (EC 3.5.1.5). Genes: ureB (BHY08_08615, A0A1J0A7F6), ureC (BHY08_08610, A0A1J0A7I7), ureA (BHY08_08620, A0A1J0A7J2)
  urea + 2 H2O + H(+) = hydrogencarbonate + 2 NH4(+) [RHEA:20557]
